Gamma-glutamyl cycle for the biosynthesis and degradation of glutathione
Organism: Sus scrofa. WikiPathways WP4518.
This pathway was inferred from Homo sapiens pathway WP4518.gpml (WP4518_r141741) with a 100.0% conversion rate.
Classified as: autosomal recessive disease; glutathione metabolic pathway; glutathione biosynthetic pathway; disease pathway; metabolic acidosis; amino acid metabolic pathway; gamma-glutamyl transpeptidase deficiency; hemolytic anemia; glutathionuria disease pathway

This pathway shows diseases related to the biosynthesis and degradation of glutathione. Diseases resulting from an enzyme deficiency are highlighted in pink. The four genetic defects, causing the diseases, are all inherited as autosomal recessive traits. All patients with gamma-glutamylcysteine synthetase deficiency are diagnosed with hemolytic anemia. Glutathione synthetase deficiency is classified in mild, moderate and severe. Patient diagnosed with mild glutathione synthetase deficiency suffer from hemolytic anemia only, while patient with the moderate and severe form show neurological symptoms, metabolic acidosis and bacterial infections as well. This pathway was inspired by Chapter 42 of the book of Blau (ISBN 3642403360 (978-3642403361)).

Steps of the pathway:
- GGT1 -> [Leukotriene] (dashed line)
- DPEP1 -> [Leukotriene] (dashed line)
- Glutathione => L-gamma-glutamyl amino acid (also taking part, side not shown in the drawing: Amino acid; catalysed by GGT1; linked disease: Glutathionuria; Rhea 23905; PMID 16618936)
- Glutathione => Cysteinylglycine + Glutamate (Rhea 28808; PMID 8099811)
- L-gamma-glutamyl amino acid => 5-Oxoproline + Amino acid (catalysed by GGCT; Rhea 20506; PMID 18515354)
- 5-Oxoproline + ATP => Glutamate + ADP (catalysed by OPLAH; linked disease: Oxoprolinuria; Rhea 10349; PMID 5289242)
- Glutamate + Cysteine + ATP => Gamma-glutamylcysteine + ADP (catalysed by GCLC; linked disease: Gamma-glutamylcysteine synthetase deficiency; Rhea 13286)
- Gamma-glutamylcysteine + Glycine + ATP => Glutathione + ADP (catalysed by GSS; linked disease: Glutathione synthetase deficiency; Rhea 13558; PMID 8810901)
- Cysteinylglycine => Cysteine + Glycine (catalysed by DPEP1; linked disease: Cysteinylglycinase deficiency; Rhea 60521)

Gene products (6): GGT1, GSS, OPLAH, GGCT, GCLC, DPEP1

Small molecules: Glutamate, Glycine, L-gamma-glutamyl amino acid, ATP, ADP, Amino acid, Cysteine, Glutathione, 5-Oxoproline, Gamma-glutamylcysteine, Cysteinylglycine

Linked pathways: Leukotriene
Diagram labels: Legend; Disease; Conversion; Metabolite; Catalysis; Protein; Connection to disease; Pathway
References:
- Manning NJ et al. (1994) Prenatal diagnosis of glutathione synthase deficiency. Prenat Diagn. PMID 7937585
- Hanigan MH et al. (1993) Extracellular glutathione is a source of cysteine for cells that express gamma-glutamyl transpeptidase. Biochemistry. PMID 8099811
- Schulman JD et al. (1975) Glutathionuria: inborn error of metabolism due to tissue deficiency of gamma-glutamyl transpeptidase. Biochem Biophys Res Commun. PMID 238530
- Van der Werf P et al. (1971) Enzymatic conversion of 5-oxo-L-proline (L-pyrrolidone carboxylate) to L-glutamate coupled with cleavage of adenosine triphosphate to adenosine diphosphate, a reaction in the -glutamyl cycle. Proc Natl Acad Sci U S A. PMID 5289242
- Meister A (1974) The gamma-glutamyl cycle. Diseases associated with specific enzymedeficiencies. Ann Intern Med. PMID 4152527
- Wellner VP et al. (1974) Glutathione synthetase deficiency, an inborn error of metabolism involving the gamma-glutamyl cycle in patients with 5-oxoprolinuria (pyroglutamic aciduria). Proc Natl Acad Sci U S A. PMID 4152248
- Beutler E et al. (1990) Gamma-glutamylcysteine synthetase deficiency and hemolytic anemia. Blood. PMID 2294991
- Njålsson R et al. (2005) Genotype, enzyme activity, glutathione level, and clinical phenotype in patients with glutathione synthetase deficiency. Hum Genet. PMID 15717202
- Beutler E et al. (1999) The molecular basis of a case of gamma-glutamylcysteine synthetase deficiency. Blood. PMID 10515893
- Ristoff E et al. (2001) Long-term clinical outcome in patients with glutathione synthetase deficiency. J Pediatr. PMID 11445798
- Oakley AJ et al. (2008) The identification and structural characterization of C7orf24 as gamma-glutamyl cyclotransferase. An essential enzyme in the gamma-glutamyl cycle. J Biol Chem. PMID 18515354
- Henderson MJ et al. (1993) 5-Oxoprolinuria associated with 5-oxoprolinase deficiency; further evidence that this is a benign disorder. J Inherit Metab Dis. PMID 8127060
- Okada T et al. (2006) Crystal structures of gamma-glutamyltranspeptidase from Escherichia coli, a key enzyme in glutathione metabolism, and its reaction intermediate. Proc Natl Acad Sci U S A. PMID 16618936
- Darin N et al. (2018) γ-glutamyl transpeptidase deficiency caused by a large homozygous intragenic deletion in GGT1. Eur J Hum Genet. PMID 29483667
- Hara T et al. (1996) A pseudo-michaelis quaternary complex in the reverse reaction of a ligase: structure of Escherichia coli B glutathione synthetase complexed with ADP, glutathione, and sulfate at 2.0 A resolution. Biochemistry. PMID 8810901
- Larsson A et al. (1981) 5-oxoprolinuria due to hereditary 5-oxoprolinase deficiency in two brothers--a new inborn error of the gamma-glutamyl cycle. Acta Paediatr Scand. PMID 6113726
- Blau et al. (2014) Physician's Guidee to the Diagnosis, Treatment, and Follow-Up of Inherited Metabolic Diseases' ISBN 978-3-64240337-8. PMID 9783642403361